DUMP biosynthesis in Marilutibacter alkalisoli

Class: Pyrimidine metabolism. Proteins placed by automatic annotation (unreviewed entries).

Sub-pathway: dUMP from dCTP (dUTP route)
Step 1 of 2: dCTP deaminase (EC 3.5.4.13). Genes: dcd (FKV23_06550, A0A514BQV7)
  dCTP + H2O + H(+) = dUTP + NH4(+) [RHEA:22680]
Step 2 of 2: dUTP diphosphatase (EC 3.6.1.23). Genes: dut (FKV23_00965, A0A514BN67)
  dUTP + H2O = dUMP + diphosphate + H(+) [RHEA:10248]
